A KEGG organism pathway
Organism: Streptococcus ruminicola (Prokaryotes > Bacteria > Bacilli > Streptococcus)
Projected from a reference pathway through KEGG orthologs, so not all of it need apply to this organism.

Reaction sequence 1 (genes listed for only part of it)
(1) beta-D-Glucose 6-phosphate => D-Glucono-1,5-lactone 6-phosphate. Reaction R02736 or R10907. No gene is listed for this step.
(2) D-Glucono-1,5-lactone 6-phosphate => 6-Phospho-D-gluconate. Reaction R02035. No gene is listed for this step.
(3) 6-Phospho-D-gluconate => D-Ribulose 5-phosphate. Reaction R01528 or R10221. No gene is listed for this step.
(4) D-Ribulose 5-phosphate <=> D-Xylulose 5-phosphate (R01529, EC 5.1.3.1). Catalysed by ribulose-phosphate 3-epimerase: GPZ88_03245.
(5) From the product of step 3: D-Ribulose 5-phosphate <=> D-Ribose 5-phosphate. D-Ribose 5-phosphate <=> D-Ribulose 5-phosphate (R01056, EC 5.3.1.6). Catalysed by ribose 5-phosphate isomerase A: rpiA (GPZ88_08095).
(6) D-Ribose 5-phosphate + D-Xylulose 5-phosphate <=> Sedoheptulose 7-phosphate + D-Glyceraldehyde 3-phosphate. Sedoheptulose 7-phosphate + D-Glyceraldehyde 3-phosphate <=> D-Ribose 5-phosphate + D-Xylulose 5-phosphate (R01641, EC 2.2.1.1). Catalysed by transketolase: tkt (GPZ88_06480).
(7) Sedoheptulose 7-phosphate + D-Glyceraldehyde 3-phosphate <=> D-Erythrose 4-phosphate + D-Fructose 6-phosphate. Reaction R08575. No gene is listed for this step.
(8) D-Erythrose 4-phosphate + D-Xylulose 5-phosphate <=> D-Fructose 6-phosphate + D-Glyceraldehyde 3-phosphate. D-Fructose 6-phosphate + D-Glyceraldehyde 3-phosphate <=> D-Erythrose 4-phosphate + D-Xylulose 5-phosphate (R01067, EC 2.2.1.1). Catalysed by transketolase: tkt.
(9) D-Fructose 6-phosphate <=> alpha-D-Glucose 6-phosphate. alpha-D-Glucose 6-phosphate <=> D-Fructose 6-phosphate (R13199, EC 5.3.1.9). Catalysed by glucose-6-phosphate isomerase: GPZ88_03655.
(10) alpha-D-Glucose 6-phosphate <=> beta-D-Glucose 6-phosphate (R02739, EC 5.3.1.9). Catalysed by glucose-6-phosphate isomerase: GPZ88_03655.

Reaction sequence 2 (genes listed for only part of it)
(1) D-Ribulose 5-phosphate + Formaldehyde <=> D-arabino-Hex-3-ulose 6-phosphate. Reaction R05338. No gene is listed for this step.
(2) D-arabino-Hex-3-ulose 6-phosphate <=> D-Fructose 6-phosphate. Reaction R05339. No gene is listed for this step.
(3) D-Fructose 6-phosphate => D-Fructose 1,6-bisphosphate. ATP + D-Fructose 6-phosphate <=> ADP + D-Fructose 1,6-bisphosphate (R00756, EC 2.7.1.11). Catalysed by 6-phosphofructokinase 1: pfkA (GPZ88_08360).
(4) D-Fructose 1,6-bisphosphate <=> D-Glyceraldehyde 3-phosphate. D-Fructose 1,6-bisphosphate <=> Glycerone phosphate + D-Glyceraldehyde 3-phosphate (R01068, EC 4.1.2.13). Catalysed by fructose-bisphosphate aldolase, class II: GPZ88_06010.

Further reactions
D-Ribose 5-phosphate <=> 5-Phospho-alpha-D-ribose 1-diphosphate. ATP + D-Ribose 5-phosphate <=> AMP + 5-Phospho-alpha-D-ribose 1-diphosphate (R01049, EC 2.7.6.1). Catalysed by ribose-phosphate pyrophosphokinase: GPZ88_04590, GPZ88_08445.
D-Glyceraldehyde 3-phosphate => 3-Phospho-D-glycerate. D-Glyceraldehyde 3-phosphate + NADP+ + H2O <=> 3-Phospho-D-glycerate + NADPH + H+ (R01058, EC 1.2.1.9). Catalysed by glyceraldehyde-3-phosphate dehydrogenase (NADP+): GPZ88_07545.
alpha-D-Glucose 6-phosphate <=> beta-D-Fructose 6-phosphate (R02740, EC 5.3.1.9). Catalysed by glucose-6-phosphate isomerase: GPZ88_03655.
alpha-D-Ribose 1-phosphate <=> D-Ribose 5-phosphate (R01057, EC 5.4.2.2, 5.4.2.7). Catalysed by phosphoglucomutase: GPZ88_09080; phosphopentomutase: GPZ88_08100.
2-Deoxy-D-ribose 1-phosphate <=> 2-Deoxy-D-ribose 5-phosphate (R02749, EC 5.4.2.7). Catalysed by phosphopentomutase: GPZ88_08100.
2-Deoxy-D-ribose 5-phosphate <=> D-Glyceraldehyde 3-phosphate. 2-Deoxy-D-ribose 5-phosphate <=> D-Glyceraldehyde 3-phosphate + Acetaldehyde (R01066, EC 4.1.2.4). Catalysed by deoxyribose-phosphate aldolase: deoC (GPZ88_09145).

Name of this pathway: Pentose phosphate pathway - Streptococcus ruminicola
KEGG pathway srum00030
Class: Metabolism > Carbohydrate metabolism

Modules complete in this genome
PRPP biosynthesis, ribose-5P => PRPP (M00005)
